Glycerol degradation via glycerol kinase pathway in Papilio xuthus

Class: Polyol metabolism. Proteins placed by automatic annotation (unreviewed entries).

Sub-pathway: sn-glycerol 3-phosphate from glycerol
Step 1 of 1: glycerol kinase (EC 2.7.1.30). Genes: RR46_14977 (A0A194PEM0), RR46_07207 (A0A194Q500)
  glycerol + ATP = sn-glycerol 3-phosphate + ADP + H(+) [RHEA:21644]

Not placed at a step:
Other members. Genes: RR46_03038 (A0A194Q6K2)
